# D-Amino acid metabolism - Kwoniella europaea
KEGG pathway ker00470
Organism: Kwoniella europaea (Eukaryotes > Fungi > Basidiomycetes > Tremellomycetes)
Projected from a reference pathway through KEGG orthologs, so not all of it need apply to this organism.
Class: Metabolism > Metabolism of other amino acids

Reactions:
  cis-4-Hydroxy-D-proline => 1-Pyrroline-4-hydroxy-2-carboxylate. cis-4-Hydroxy-D-proline + Oxygen <=> 1-Pyrroline-4-hydroxy-2-carboxylate + Hydrogen peroxide (R04221, EC 1.4.3.3). Catalysed by D-amino-acid oxidase: V865_000028 (91098832), V865_000711 (91099515), V865_002113 (91100917), V865_006344 (91105145).
  D-Arginine => D-Ornithine. D-Arginine + H2O <=> D-Ornithine + Urea (R02458, EC 3.5.3.10). Catalysed by guanidinobutyrase / D-arginase: V865_000740 (91099544), V865_008343 (91107144).
  D-Ornithine => 5-Amino-2-oxopentanoic acid. D-Ornithine + H2O + Oxygen <=> 5-Amino-2-oxopentanoic acid + Ammonia + Hydrogen peroxide (R02457, EC 1.4.3.3). Catalysed by D-amino-acid oxidase: V865_000028, V865_000711, V865_002113, V865_006344.
  D-Arginine => 5-Guanidino-2-oxopentanoate. D-Arginine + H2O + Oxygen <=> 5-Guanidino-2-oxopentanoate + Ammonia + Hydrogen peroxide (R02923, EC 1.4.3.3). Catalysed by D-amino-acid oxidase: V865_000028, V865_000711, V865_002113, V865_006344.
  D-Serine <=> Pyruvate. D-Serine <=> Pyruvate + Ammonia (R00221, EC 4.3.1.18). Catalysed by D-serine ammonia-lyase: V865_001220 (91100024).
  D-Proline => 1-Pyrroline-2-carboxylate. D-Proline + Oxygen <=> 1-Pyrroline-2-carboxylate + Hydrogen peroxide (R02894, EC 1.4.3.3). Catalysed by D-amino-acid oxidase: V865_000028, V865_000711, V865_002113, V865_006344.
